One subsystem of Gut microbiome atlas model msp_1245, a genome-scale metabolic model of Parvimonas sp. KA00067 (metagenomic species pangenome msp_1245): 8 reactions.
The model file names no subsystems; reactions are grouped by the subsystem or pathway that their identifiers have in BiGG, VMH, KEGG or MetaCyc, so a group may be only a fragment of its pathway.

- ATP + 4-Methyl-5--2-hydroxyethyl-thiazole -> ADP + 4-Methyl-5--2-phosphoethyl-thiazole in the cytosol. ATP:4-methyl-5-(2-hydroxyethyl)-thiazole 2-phosphotransferase (EC 2.7.1.50), no gene assigned.
- H+ + 4-Methyl-5--2-phosphoethyl-thiazole + 4-Amino-2-methyl-5-diphosphomethylpyrimidine <-> PPi + Thiamine phosphate in the cytosol. 2-Methyl-4-amino-5-hydroxymethylpyrimidine-diphosphate:4-methyl-5- (EC 2.5.1.3), no gene assigned.
- H2O + Thiamine phosphate -> Phosphate + H+ + Thiamin in the cytosol. thiamin phosphatase, extracellular (EC 3.1.3.-, 3.1.3.2), no gene assigned.
- ATP + Thiamin -> AMP + TPP in the cytosol. ATP:thiamin pyrophosphotransferase (EC 2.7.6.2), no gene assigned.
- H2O + TPP -> Phosphate + H+ + Thiamine phosphate in the cytosol. Thiamin diphosphate phosphohydrolase (EC 3.6.1.15), no gene assigned.
- ATP + TPP <-> ADP + Thiamin triphosphate in the cytosol. ATP:thiamin pyrophosphotransferase (EC 2.7.4.15, 2.7.6.2), no gene assigned.
- ATP + 4-Amino-5-phosphomethyl-2-methylpyrimidine <-> ADP + 4-Amino-2-methyl-5-diphosphomethylpyrimidine in the cytosol. ATP:4-amino-2-methyl-5-phosphomethylpyrimidine phosphotransferase (EC 2.7.4.7), no gene assigned.
- L-Cysteine + C15811 <-> L-Alanine + C15812 in the cytosol. L-cysteine:[ThiI] sulfurtransferase (EC 2.8.1.7), no gene assigned.

Subsystem: Thiamine metabolism